Protein lipoylation via exogenous pathway in Geosporobacter ferrireducens

Class: Protein modification. Proteins placed by automatic annotation (unreviewed entries).

Sub-pathway: protein N(6)-(lipoyl)lysine from lipoate
Step 1 of 2: lipoate--protein ligase (EC 6.3.1.20). Genes: Gferi_17655 (A0A1D8GJX8)
  L-lysyl-[lipoyl-carrier protein] + (R)-lipoate + ATP = N(6)-[(R)-lipoyl]-L-lysyl-[lipoyl-carrier protein] + AMP + diphosphate + H(+) [RHEA:49288]
